Clusters of the STRING functional association network
Organism: Papaver somniferum

Mixed, incl. DUF3741-associated sequence motif, and Senescence regulator: C5167_036684, C5167_036305, C5167_036754, C5167_038878, C5167_038709, C5167_039203, C5167_038655, C5167_038809, C5167_017021, C5167_018724, C5167_019315, C5167_020070, C5167_005788, C5167_007132, C5167_021744, C5167_007084, C5167_007190, C5167_007133, C5167_021975, C5167_021876, C5167_022739, C5167_025823, C5167_009233, C5167_009699, C5167_011355, C5167_011053, C5167_011075, C5167_011439, C5167_011193, C5167_003688, C5167_047249, C5167_047414
Mixed, incl. Senescence regulator, and Phenol-containing compound catabolic process: C5167_036684, C5167_036305, C5167_036754, C5167_039203, C5167_038655, C5167_038809, C5167_018724, C5167_019315, C5167_020070, C5167_007132, C5167_007084, C5167_007133, C5167_021975, C5167_021876, C5167_025823, C5167_009233, C5167_011355, C5167_011053, C5167_011439, C5167_011193
Mixed, incl. Zinc finger protein 511, and Pentatricopeptide repeat-containing protein EMB1417-like: C5167_036684, C5167_036305, C5167_039203, C5167_038655, C5167_018724, C5167_019315, C5167_007084, C5167_021975, C5167_025823, C5167_009233, C5167_011053, C5167_011439, C5167_011193
Mixed, incl. Zinc finger protein 511, and Pentatricopeptide repeat-containing protein EMB1417-like: C5167_036684, C5167_039203, C5167_038655, C5167_007084, C5167_021975, C5167_009233, C5167_011053, C5167_011439
Phenol-containing compound catabolic process, and Senescence regulator: C5167_038809, C5167_020070, C5167_007133, C5167_021876, C5167_011355
DUF3741-associated sequence motif, and RNA (C5-cytosine) methyltransferase, subfamily 9: C5167_038878, C5167_038709, C5167_017021, C5167_005788, C5167_021744, C5167_007190, C5167_022739, C5167_009699, C5167_011075, C5167_003688, C5167_047249, C5167_047414
DUF3741-associated sequence motif: C5167_017021, C5167_005788, C5167_021744, C5167_011075, C5167_003688, C5167_047249
Mixed, incl. Endoplasmic reticulum vesicle transporter, and tRNA-guanine transglycosylation: C5167_037607, C5167_037606, C5167_039535, C5167_017719, C5167_017699, C5167_018534, C5167_019882, C5167_020091, C5167_012890, C5167_012395, C5167_013576, C5167_013524, C5167_014846, C5167_013423, C5167_006295, C5167_024050, C5167_023484, C5167_024404, C5167_024545, C5167_025684, C5167_008280, C5167_010172, C5167_008959, C5167_010176, C5167_032779, C5167_031944, C5167_034147, C5167_048866, C5167_049059, C5167_049186, C5167_000308, C5167_001529, C5167_001674, C5167_001648, C5167_003906, C5167_001834, C5167_045901, C5167_045739, C5167_045842, C5167_047836
Mixed, incl. Endoplasmic reticulum vesicle transporter, and Alpha/beta knot methyltransferases: C5167_037607, C5167_037606, C5167_017719, C5167_017699, C5167_020091, C5167_013576, C5167_023484, C5167_024545, C5167_008280, C5167_010172, C5167_010176, C5167_032779, C5167_034147, C5167_049059, C5167_049186, C5167_000308, C5167_001529, C5167_001674, C5167_001648, C5167_003906, C5167_001834, C5167_045901, C5167_045739, C5167_045842, C5167_047836
Endosomal Sorting Complex Required For Transport (ESCRT): C5167_038347, C5167_038539, C5167_037452, C5167_037449, C5167_039063, C5167_039358, C5167_041270, C5167_040034, C5167_017251, C5167_017402, C5167_019959, C5167_019217, C5167_020693, C5167_013026, C5167_012114, C5167_012834, C5167_013019, C5167_005416, C5167_006018, C5167_022490, C5167_023475, C5167_023127, C5167_023582, C5167_008745, C5167_009706, C5167_031742, C5167_011662, C5167_011164, C5167_011269, C5167_032421, C5167_033732, C5167_035533, C5167_049010, C5167_049613, C5167_050285, C5167_001319, C5167_002078, C5167_001391, C5167_001234, C5167_002726, C5167_003366, C5167_043084, C5167_043148, C5167_043533, C5167_042678, C5167_043952, C5167_044355, C5167_045456, C5167_046099
Endosomal Sorting Complex Required For Transport (ESCRT): C5167_038347, C5167_037452, C5167_037449, C5167_039063, C5167_039358, C5167_041270, C5167_040034, C5167_017251, C5167_017402, C5167_019217, C5167_020693, C5167_013026, C5167_012114, C5167_012834, C5167_013019, C5167_006018, C5167_022490, C5167_023475, C5167_023582, C5167_008745, C5167_009706, C5167_031742, C5167_011662, C5167_011164, C5167_011269, C5167_032421, C5167_033732, C5167_035533, C5167_049010, C5167_049613, C5167_050285, C5167_002078, C5167_001391, C5167_001234, C5167_002726, C5167_003366, C5167_043084, C5167_043148, C5167_043533, C5167_042678, C5167_043952, C5167_044355, C5167_045456, C5167_046099
Mixed, incl. Endoplasmic reticulum vesicle transporter, and MnmG, N-terminal domain: C5167_017719, C5167_017699, C5167_023484, C5167_008280, C5167_010176, C5167_032779, C5167_034147, C5167_049059, C5167_000308, C5167_001674, C5167_001648, C5167_003906, C5167_001834, C5167_045739, C5167_045842, C5167_047836
Endosomal Sorting Complex Required For Transport (ESCRT): C5167_038347, C5167_037452, C5167_037449, C5167_039358, C5167_041270, C5167_040034, C5167_017251, C5167_017402, C5167_019217, C5167_020693, C5167_013026, C5167_012114, C5167_012834, C5167_013019, C5167_006018, C5167_022490, C5167_023475, C5167_023582, C5167_008745, C5167_009706, C5167_011662, C5167_011269, C5167_032421, C5167_033732, C5167_035533, C5167_049010, C5167_002078, C5167_001391, C5167_001234, C5167_002726, C5167_003366, C5167_043084, C5167_043148, C5167_043533, C5167_042678, C5167_043952, C5167_044355, C5167_045456, C5167_046099
Endosomal Sorting Complex Required For Transport (ESCRT): C5167_038347, C5167_037452, C5167_037449, C5167_039358, C5167_017251, C5167_017402, C5167_019217, C5167_020693, C5167_013026, C5167_012114, C5167_012834, C5167_013019, C5167_006018, C5167_022490, C5167_023475, C5167_023582, C5167_008745, C5167_011269, C5167_032421, C5167_033732, C5167_049010, C5167_002078, C5167_001391, C5167_001234, C5167_002726, C5167_003366, C5167_043084, C5167_043148, C5167_043533, C5167_042678, C5167_043952, C5167_044355, C5167_046099
ESCRT assembly domain, and Snf8/Vps36 family: C5167_037452, C5167_037449, C5167_039358, C5167_017402, C5167_019217, C5167_020693, C5167_013026, C5167_023475, C5167_023582, C5167_008745, C5167_033732, C5167_049010, C5167_001391, C5167_001234, C5167_003366, C5167_043084, C5167_043148, C5167_043533, C5167_042678, C5167_043952, C5167_046099
ESCRT I complex, and Snf8/Vps36 family: C5167_037452, C5167_037449, C5167_039358, C5167_017402, C5167_019217, C5167_023475, C5167_023582, C5167_033732, C5167_001391, C5167_001234, C5167_003366, C5167_043084, C5167_042678, C5167_043952, C5167_046099
Modifier of rudimentary, Modr, and VPS28, C-terminal domain superfamily: C5167_039358, C5167_019217, C5167_033732, C5167_001234, C5167_043952
Snf8/Vps36 family, and ESCRT assembly domain: C5167_037452, C5167_017402, C5167_023475, C5167_001391, C5167_003366, C5167_043084, C5167_042678
Mixed, incl. Endoplasmic reticulum vesicle transporter, and MnmG, N-terminal domain: C5167_017719, C5167_017699, C5167_034147, C5167_049059, C5167_000308, C5167_001674, C5167_001648, C5167_003906, C5167_001834, C5167_045739, C5167_045842
Snf7, and ESCRT-2 complex, Snf8: C5167_017251, C5167_012114, C5167_012834, C5167_006018, C5167_022490, C5167_011269, C5167_032421, C5167_002078, C5167_002726, C5167_044355
Snf7: C5167_017251, C5167_006018, C5167_011269, C5167_002726, C5167_044355
Mixed, incl. ESCRT-2 complex, Snf8, and Multiheme cytochrome superfamily: C5167_012114, C5167_012834, C5167_022490, C5167_032421, C5167_002078
MnmG, N-terminal domain, and tRNA-specific 2-thiouridylase: C5167_017699, C5167_034147, C5167_049059, C5167_001674, C5167_001648, C5167_045842
ALIX V-shaped domain, and Microtubule Interacting and Trafficking molecule domain: C5167_038539, C5167_019959, C5167_005416, C5167_023127, C5167_001319
Snf7, and Vacuolar protein sorting-associated protein 4, MIT domain: C5167_018480, C5167_018479, C5167_019037, C5167_018304, C5167_020976, C5167_005785, C5167_022914, C5167_024141, C5167_031374, C5167_033657, C5167_033093, C5167_050279, C5167_000380, C5167_003817, C5167_046930
Snf7, and Vacuolar protein sorting-associated protein 4, MIT domain: C5167_018480, C5167_019037, C5167_020976, C5167_031374, C5167_033657, C5167_033093, C5167_050279, C5167_000380, C5167_003817, C5167_046930
Vacuolar protein sorting-associated protein 4, MIT domain, and Vacuolar protein sorting-associated protein Vta1-like: C5167_019037, C5167_020976, C5167_000380, C5167_003817, C5167_046930
Mixed, incl. Lipid droplet organization, and Senescence domain: C5167_037857, C5167_039556, C5167_040298, C5167_019154, C5167_020698, C5167_012138, C5167_013223, C5167_013215, C5167_014133, C5167_014047, C5167_004947, C5167_004615, C5167_005144, C5167_021786, C5167_006863, C5167_022177, C5167_022377, C5167_025139, C5167_008648, C5167_008274, C5167_008987, C5167_010437, C5167_010320, C5167_010416, C5167_032038, C5167_033266, C5167_032087, C5167_048605, C5167_049668, C5167_050831, C5167_045604, C5167_047080
Mixed, incl. Senescence domain, and Lipid droplet formation: C5167_037857, C5167_039556, C5167_019154, C5167_020698, C5167_013215, C5167_014133, C5167_014047, C5167_004947, C5167_004615, C5167_005144, C5167_008648, C5167_008274, C5167_008987, C5167_010437, C5167_010320, C5167_010416, C5167_032087, C5167_048605, C5167_049668, C5167_050831, C5167_045604, C5167_047080
Senescence domain, and Interferon gamma signaling: C5167_037857, C5167_039556, C5167_019154, C5167_020698, C5167_014133, C5167_005144, C5167_008274, C5167_008987, C5167_010437, C5167_010416, C5167_050831
Senescence domain, and Memory: C5167_037857, C5167_014133, C5167_005144, C5167_008274, C5167_010416, C5167_050831
MIT domain, and Seipin family: C5167_013215, C5167_004947, C5167_008648, C5167_048605, C5167_047080
Lipid droplet organization, and Short chain dehydrogenase: C5167_040298, C5167_012138, C5167_013223, C5167_021786, C5167_022377, C5167_025139, C5167_033266
Subtilisin-like protease: C5167_036459, C5167_016885, C5167_040643, C5167_040881, C5167_040986, C5167_017785, C5167_019044, C5167_017786, C5167_019395, C5167_020225, C5167_013765, C5167_013766, C5167_014647, C5167_014080, C5167_014232, C5167_015215, C5167_015721, C5167_005463, C5167_004663, C5167_023716, C5167_023068, C5167_024884, C5167_024883, C5167_025938, C5167_025939, C5167_031302, C5167_031301, C5167_031315, C5167_032643, C5167_031779, C5167_034707, C5167_047962, C5167_034694, C5167_034669, C5167_048543, C5167_048215, C5167_049993, C5167_000405, C5167_000376, C5167_001563, C5167_043278, C5167_045970
Subtilase family, and Subtilisin-like protease: C5167_036459, C5167_016885, C5167_040643, C5167_040986, C5167_017785, C5167_019044, C5167_017786, C5167_019395, C5167_020225, C5167_013765, C5167_013766, C5167_014647, C5167_014080, C5167_014232, C5167_015215, C5167_005463, C5167_004663, C5167_023716, C5167_023068, C5167_024884, C5167_024883, C5167_025939, C5167_031302, C5167_031301, C5167_032643, C5167_031779, C5167_034707, C5167_047962, C5167_034694, C5167_034669, C5167_048543, C5167_048215, C5167_049993, C5167_000405, C5167_001563, C5167_043278, C5167_045970
Subtilase family, and Subtilisin-like protease: C5167_036459, C5167_016885, C5167_040986, C5167_017785, C5167_019044, C5167_017786, C5167_019395, C5167_020225, C5167_013765, C5167_014647, C5167_014080, C5167_015215, C5167_005463, C5167_004663, C5167_023716, C5167_023068, C5167_024884, C5167_024883, C5167_025939, C5167_031302, C5167_031301, C5167_032643, C5167_031779, C5167_034707, C5167_047962, C5167_034694, C5167_034669, C5167_048543, C5167_048215, C5167_049993, C5167_000405, C5167_001563
Subtilisin-like protease: C5167_036459, C5167_016885, C5167_040986, C5167_017785, C5167_019044, C5167_017786, C5167_019395, C5167_020225, C5167_013765, C5167_014080, C5167_015215, C5167_005463, C5167_023716, C5167_023068, C5167_024884, C5167_024883, C5167_025939, C5167_031302, C5167_031301, C5167_034707, C5167_034694, C5167_034669, C5167_048543, C5167_049993, C5167_000405, C5167_001563
Subtilase family, and Subtilisin-like protease: C5167_036459, C5167_016885, C5167_019044, C5167_017786, C5167_020225, C5167_014080, C5167_015215, C5167_023716, C5167_023068, C5167_024884, C5167_024883, C5167_031302, C5167_034707, C5167_034669, C5167_048543, C5167_049993, C5167_000405
Subtilisin-like protease: C5167_036459, C5167_016885, C5167_019044, C5167_017786, C5167_020225, C5167_015215, C5167_024884, C5167_024883, C5167_031302, C5167_034707, C5167_034669, C5167_048543
Peptidase S8, subtilisin, Asp-active site, and Subtilase family: C5167_036459, C5167_016885, C5167_019044, C5167_015215, C5167_024883, C5167_034669
